Protein modification > phosphorylation > AGC protein kinase superfamily > protein kinase (MAST)
Oryza sativa ssp. indica, MapMan bin assignment (PLAZA 5.0)

Identifier: 18.4.6.1
Parent bin: Protein modification > phosphorylation > AGC protein kinase superfamily

Genes assigned to this bin (2):
- OsR498G0306916400.01
- OsR498G1222131900.01
